# Cytoskeleton organisation > endoplasmic reticulum-cytoskeleton-plasma membrane interface

Organism: Vanilla planifolia
Source: MapMan bin assignment (PLAZA 5.0)

Cytoskeleton organisation > endoplasmic reticulum-cytoskeleton-plasma membrane interface > contact site protein (VAP27) (6):
- HPP92_020678
- HPP92_022317
- HPP92_025469
- HPP92_000380
- HPP92_025864
- HPP92_022325

Cytoskeleton organisation > endoplasmic reticulum-cytoskeleton-plasma membrane interface > actin-binding protein (NET3) (1):
HPP92_013693

Identifier: 20.7
Parent bin: Cytoskeleton organisation
Child terms with annotated genes: Cytoskeleton organisation > endoplasmic reticulum-cytoskeleton-plasma membrane interface > contact site protein (VAP27) (6); Cytoskeleton organisation > endoplasmic reticulum-cytoskeleton-plasma membrane interface > actin-binding protein (NET3) (1)
